Aminobenzoate degradation in Novosphingobium sp. PP1Y
Subsystem of Path2Models BMID000000140260, a genome-scale metabolic model of Novosphingobium sp. PP1Y. It holds 22 reactions and 45 genes.
The model assigns no subsystems; reactions are grouped by the KEGG pathway of their KEGG reaction, so a group may be only a fragment of its pathway. Arrows are two-way because the pipeline did not curate directions.

1. (S)-3-Hydroxybutanoyl-CoA hydro-lyase (MNXR1863_i), EC 4.2.1.-, 4.2.1.116, 4.2.1.17, 4.2.1.55
   H2O + crotonoyl-CoA(4-) <-> (S)-3-hydroxybutanoyl-CoA(4-)  (intracellular)
   Genes: PP1Y_AT20320 or PP1Y_AT20327 or PP1Y_AT36596 or PP1Y_Mpl3023 or PP1Y_Mpl3038 or MetaCyc_GJD2_4009_MONOMER

2. 2-pyrone-4,6-dicarboxylate lactonohydrolase (MNXR22516_i), EC 3.1.1.57
   H(+) + (1E)-4-oxobut-1-ene-1,2,4-tricarboxylate <-> 2-oxo-2H-pyran-4,6-dicarboxylate + H2O  (intracellular)
   Genes: PP1Y_Mpl10379 or MetaCyc_GJD2_4391_MONOMER

3. 3-O-Methylgallate:oxygen 4,5-oxidoreductase (decyclizing) (MNXR15623_i), EC 1.13.11.-, 1.13.11.8
   H(+) + 2-oxo-2H-pyran-4,6-dicarboxylate + methanol <-> 3-O-methylgallate + dioxygen  (intracellular)
   Genes: PP1Y_Mpl10353 or PP1Y_Mpl10356 or PP1Y_Mpl10445 or PP1Y_Mpl10448 or PP1Y_Mpl6650 or PP1Y_Mpl6658

4. syringate:tetrahydrofolate N-methyltransferase (MNXR18739_i), EC 2.1.1.-
   3-O-methylgallate + 5-methyltetrahydrofolate(2-) <-> syringate + (6S)-5,6,7,8-tetrahydrofolate  (intracellular)
   Genes: PP1Y_Mpl6692

5. 3-O-methylgallate:tetrahydrofolate N-methyltransferase (MNXR18740_i), EC 2.1.1.-
   5-methyltetrahydrofolate(2-) + gallate <-> 3-O-methylgallate + (6S)-5,6,7,8-tetrahydrofolate  (intracellular)
   Genes: PP1Y_AT11476

6. 3-O-methylgallate:oxygen 3,4-oxidoreductase (decyclizing) (MNXR18741_i), EC 1.13.11.-, 1.13.11.8
   H(+) + 4-carboxy-2-hydroxy-6-methoxy-6-oxohexa-2,4-dienoate <-> 3-O-methylgallate + dioxygen  (intracellular)
   Genes: PP1Y_Mpl10353 or PP1Y_Mpl10356 or PP1Y_Mpl10445 or PP1Y_Mpl10448 or PP1Y_Mpl6650 or PP1Y_Mpl6658

7. Protocatechuate:oxygen 4,5-oxidoreductase (decyclizing) (MNXR56771_i), EC 1.13.11.8
   H(+) + 4-Carboxy-2-hydroxymuconate semialdehyde <-> 3,4-dihydroxybenzoate + dioxygen  (intracellular)
   Genes: PP1Y_Mpl10353 or PP1Y_Mpl10356 or PP1Y_Mpl10445 or PP1Y_Mpl10448 or PP1Y_Mpl6650 or PP1Y_Mpl6658 or MetaCyc_GJD2_4079_MONOMER or MetaCyc_GJD2_4080_MONOMER or MetaCyc_GJD2_4388_MONOMER or MetaCyc_GJD2_4389_MONOMER or MetaCyc_GJD2_4398_MONOMER or MetaCyc_GJD2_4399_MONOMER

8. vanillate:oxygen oxidoreductase (demethylating) (MNXR5340_i), EC 1.14.13.82
   H2O + 3,4-dihydroxybenzoate + formaldehyde + NAD(+) <-> H(+) + NADH(2-) + dioxygen + vanillate  (intracellular)
   Genes: PP1Y_AT11936 or PP1Y_Mpl10434 or PP1Y_AT11476 or MetaCyc_GJD2_4397_MONOMER or MetaCyc_GJD2_1145_MONOMER

9. Anthranilate,NADH:oxygen oxidoreductase (1,2-hydroxylating, deaminating, decarboxylating) (MNXR6101_i), EC 1.14.12.1
   3 H(+) + NADH(2-) + anthranilate + dioxygen <-> CO(2) + NH4(+) + catechol + NAD(+)  (intracellular)
   Genes: PP1Y_AT13327 or PP1Y_AT15578 or PP1Y_AT15588 or PP1Y_AT15594 or PP1Y_AT15646 or PP1Y_AT15827 or PP1Y_AT15862 or PP1Y_AT31639 or PP1Y_AT31695 or PP1Y_AT31702 or PP1Y_AT31705

10. 2,3-dihydroxybenzoate carboxy-lyase (MNXR7048_i), EC 4.1.1.46
   H(+) + 2,3-dihydroxybenzoate <-> CO(2) + catechol  (intracellular)
   Genes: PP1Y_AT11785 or PP1Y_Mpl7839

11. Anthranilate,NADPH:oxygen oxidoreductase (1,2-hydroxylating, deaminating, decarboxylating) (MNXR5836_i), EC 1.14.12.1
   3 H(+) + anthranilate + dioxygen + NADPH <-> CO(2) + NH4(+) + catechol + NADP(+)  (intracellular)
   Genes: PP1Y_AT13327 or PP1Y_AT15578 or PP1Y_AT15588 or PP1Y_AT15594 or PP1Y_AT15646 or PP1Y_AT15827 or PP1Y_AT15862 or PP1Y_AT31639 or PP1Y_AT31695 or PP1Y_AT31702 or PP1Y_AT31705

12. 4-carboxy-2-hydroxymuconate semialdehyde hemiacetal:NADP+ 2-oxidoreductase (MNXR15622_i), EC 1.1.1.312, 1.2.1.45
   H(+) + 2-oxo-2H-pyran-4,6-dicarboxylate + NADPH <-> 4-carboxy-2-hydroxymuconate semialdehyde hemiacetal + NADP(+)  (intracellular)
   Genes: MetaCyc_GJD2_4400_MONOMER

13. 2-Hydroxy-2-hydropyrone-4,6-dicarboxylate lyase (decyclizing) (MNXR59655_i), EC 5.5.1.1
   4-carboxy-2-hydroxymuconate semialdehyde hemiacetal <-> 4-Carboxy-2-hydroxymuconate semialdehyde  (intracellular)

14. R07727 (MNXR17503_i), EC 1.7.1.-
   H2O + 2-hydroxylaminobenzoate + 2 NADP(+) <-> 2 H(+) + 2 NADPH + 2-nitrobenzoate  (intracellular)

15. Acylamide aminohydrolase (MNXR9831_i), EC 3.5.1.13, 3.5.1.4, 3.5.5.1
   H2O + benzamide <-> NH4(+) + benzoate  (intracellular)
   Genes: PP1Y_Mpl11319 or PP1Y_Mpl2820

16. vanillin:NAD oxidoreductase (MNXR5336_i), EC 1.2.1.67
   H2O + vanillin + NAD(+) <-> 2 H(+) + NADH(2-) + vanillate  (intracellular)
   Genes: MetaCyc_GJD2_4200_MONOMER

17. RXN-2.c (MNXR22490_i), EC 2.1.1.-
   3,4-dihydroxybenzoate + 5-methyltetrahydrofolate(2-) <-> (6S)-5,6,7,8-tetrahydrofolate + vanillate  (intracellular)
   Genes: PP1Y_AT11476 or PP1Y_AT11936 or PP1Y_Mpl10434

18. R07668 (MNXR60471_i), EC 2.1.1.-
   H(+) + cob(I)alamin + vanillate <-> 3,4-dihydroxybenzoate + Methylcobalamin  (intracellular)
   Genes: PP1Y_AT11476 or PP1Y_AT11936 or PP1Y_Mpl10434

19. Gallate:oxygen 4,5-oxidoreductase (decyclizing) (MNXR18942_i), EC 1.13.11.57, 1.13.11.8
   2 H(+) + (1E)-4-oxobut-1-ene-1,2,4-tricarboxylate <-> dioxygen + gallate  (intracellular)
   Genes: PP1Y_Mpl10353 or PP1Y_Mpl10356 or PP1Y_Mpl10445 or PP1Y_Mpl10448 or PP1Y_Mpl6650 or PP1Y_Mpl6658

20. 4-Nitrophenyl phosphate phosphohydrolase (MNXR6332_i), EC 3.1.3.1, 3.1.3.2, 3.1.3.41
   H2O + 4-nitrophenyl phosphate <-> H(+) + 4-nitrophenolate + phosphate  (intracellular)
   Genes: PP1Y_Mpl2207

21. 4-Hydroxybenzoate:CoA ligase (AMP-forming) (MNXR8588_i), EC 6.2.1.27
   diphosphate(3-) + AMP + 4-hydroxybenzoyl-CoA(4-) <-> CoA + 4-hydroxybenzoate + ATP  (intracellular)
   Genes: PP1Y_AT11643

22. R07730 (MNXR17506_i), EC 5.4.99.-
   3-hydroxyanthranilate <-> 2-hydroxylaminobenzoate  (intracellular)

Genes: PP1Y_AT20320, PP1Y_AT20327, PP1Y_AT36596, PP1Y_Mpl3023, PP1Y_Mpl3038, MetaCyc_GJD2_4009_MONOMER, PP1Y_Mpl10353, PP1Y_Mpl10356, PP1Y_Mpl10445, PP1Y_Mpl10448, PP1Y_Mpl6650, PP1Y_Mpl6658, MetaCyc_GJD2_4079_MONOMER, MetaCyc_GJD2_4080_MONOMER, MetaCyc_GJD2_4388_MONOMER, MetaCyc_GJD2_4389_MONOMER, MetaCyc_GJD2_4398_MONOMER, MetaCyc_GJD2_4399_MONOMER, PP1Y_Mpl10379, MetaCyc_GJD2_4391_MONOMER, PP1Y_AT11785, PP1Y_Mpl7839, PP1Y_Mpl2207, PP1Y_AT11936, PP1Y_Mpl10434, PP1Y_AT11476, MetaCyc_GJD2_4397_MONOMER, MetaCyc_GJD2_1145_MONOMER, PP1Y_AT13327, PP1Y_AT15578, PP1Y_AT15588, PP1Y_AT15594, PP1Y_AT15646, PP1Y_AT15827, PP1Y_AT15862, PP1Y_AT31639, PP1Y_AT31695, PP1Y_AT31702, PP1Y_AT31705, PP1Y_Mpl11319, PP1Y_Mpl2820, PP1Y_Mpl6692, PP1Y_AT11643, MetaCyc_GJD2_4400_MONOMER, MetaCyc_GJD2_4200_MONOMER